Cysteine Metabolism in Caloramator mitchellensis VF08
Subsystem of EMBL GEMs Caloramator mitchellensis VF08, a genome-scale metabolic model of Caloramator mitchellensis VF08. It holds 15 reactions and 12 genes.
The model file names no subsystems; reactions are grouped by the subsystem or pathway that their identifiers have in BiGG, VMH, KEGG or MetaCyc, so a group may be only a fragment of its pathway.

reaction | equation | compartment | EC | gene rule | PMID
AMPTASECG: Alanyl aminopeptidase (cys-gly) | Cys-Gly + H2O → L-Cysteine + Glycine | cytosol | 3.4.13.18 | WP_057976766.1 or WP_057978457.1 | -
AHSERL4: Cysteine synthase  Thiosulfate | O-Acetyl-L-serine + Reduced thioredoxin + Thiosulfate ⇌ Acetate + L-Cysteine + H+ + Sulfite + Oxidized thioredoxin | cytosol | 2.5.1.47, 2.5.1.49, 4.2.99.8 | WP_057976112.1 | -
CYSDS: Cysteine Desulfhydrase | L-Cysteine + H2O → Hydrogen sulfide + Ammonium + Pyruvate | cytosol | 4.4.1.8 | WP_057979330.1 | -
CYSS: Cysteine synthase | O-Acetyl-L-serine + Hydrogen sulfide → Acetate + L-Cysteine + H+ | cytosol | 2.5.1.65 | WP_057976112.1 or WP_057979332.1 | -
CYSDSF: Cysteine desulfurase | L-Cysteine → L-Alanine + Sulfur | cytosol | - | WP_057978457.1 | -
CYSTA: Cysteine transaminase | 2-Oxoglutarate + L-Cysteine ⇌ L-Glutamate + Mercaptopyruvate | cytosol | 2.6.1.3 | WP_057977951.1 | -
CYSS_2: Cysteine synthase | O-Acetyl-L-serine + Hydrogen sulfide → Acetate + L-Cysteine | cytosol | 2.5.1.47, 2.5.1.65 | WP_057976112.1 | -
SULR: Sulfite reductase  NADPH2 | 5 H+ + 3 NADPH + Sulfite → 3 H2O + Hydrogen sulfide + 3 NADP+ | cytosol | 1.8.1.2 | - | -
SADT2: Sulfate adenyltransferase | ATP + GTP + H2O + Sulfate → Adenosine 5'-phosphosulfate + GDP + Phosphate + Diphosphate | cytosol | 2.7.7.4 | WP_083490348.1 | -
ADSK: Adenylyl-sulfate kinase | Adenosine 5'-phosphosulfate + ATP → ADP + H+ + 3'-Phosphoadenylyl sulfate | cytosol | 2.7.1.25 | - | -
PAPSR: Phosphoadenylyl-sulfate reductase (thioredoxin) | 3'-Phosphoadenylyl sulfate + Reduced thioredoxin → 2 H+ + Adenosine 3',5'-bisphosphate + Sulfite + Oxidized thioredoxin | cytosol | 1.8.4.8 | WP_057977387.1 | -
BPNT: 3',5'-bisphosphate nucleotidase | H2O + Adenosine 3',5'-bisphosphate → AMP + Phosphate | cytosol | 3.1.3.7 | WP_057978909.1 | -
PAPSR2: Phosphoadenylyl-sulfate reductase (glutaredoxin) | Glutaredoxin (reduced) + 3'-Phosphoadenylyl sulfate → Glutaredoxin (oxidized) + 2 H+ + Adenosine 3',5'-bisphosphate + Sulfite | cytosol | 1.8.4.8 | WP_083490329.1 | -
SERAT: Serine O-acetyltransferase | Acetyl-CoA + L-Serine ⇌ O-Acetyl-L-serine + CoA | cytosol | 2.3.1.30 | WP_057976114.1 | -
SLCYSS: O-acetyl-L-serine sulfhydrylase | O-Acetyl-L-serine + Thiosulfate → Acetate + S-Sulfo-L-cysteine | cytosol | 2.5.1.47 | WP_057976112.1 or WP_057978212.1 | -